A KEGG organism pathway
Organism: Gardnerella vaginalis HMP9231 (Prokaryotes > Bacteria > Actinomycetota > Gardnerella)
Derived from the reference map by orthology, which does not show that the pathway is active here.

Genes
- HMPREF9231_0132: tRNA-Met [K14230]
- HMPREF9231_0225: tRNA-Met [K14230]
- HMPREF9231_0351: tRNA-Met [K14230]
- dnaK (HMPREF9231_1293): chaperone protein DnaK [K04043]
- groL (HMPREF9231_0898): chaperonin GroL [K04077; EC 5.6.1.7]

This pathway is Integrated stress response (ISR) signaling pathway - Gardnerella vaginalis HMP9231.
KEGG pathway gvh04156
Class: Cellular Processes > Cell growth and death
